Organism: Planosporangium flavigriseum. Proteins placed by automatic annotation (unreviewed entries).

Member: phosphoenolpyruvate guanylyltransferase (EC 2.7.7.105). Genes: cofC_1 (Pfl04_14530, A0A8J3LKH9), cofC_2 (Pfl04_50560, A0A8J3PP41)
  phosphoenolpyruvate + GTP + H(+) = enolpyruvoyl-2-diphospho-5'-guanosine + diphosphate [RHEA:30519]

Pathway: coenzyme F420 biosynthesis (cofactor biosynthesis) in Planosporangium flavigriseum.
